Fatty acid degradation - Paracoccus marcusii
KEGG pathway pmau00071
Organism: Paracoccus marcusii (Prokaryotes > Bacteria > Alphaproteobacteria > Paracoccus)
The steps and any description are KEGG's general ones. This genome's genes are matched to them by orthology.
Class: Metabolism > Lipid metabolism

beta-Oxidation (module M00087, complete in this genome):
1) Palmitoyl-CoA => trans-Hexadec-2-enoyl-CoA. Palmitoyl-CoA + FAD <=> trans-Hexadec-2-enoyl-CoA + FADH2 (R01279, EC 1.3.8.7). Catalysed by acyl-CoA dehydrogenase: bbsG (CP157_01410).
2) trans-Hexadec-2-enoyl-CoA <=> (S)-3-Hydroxyhexadecanoyl-CoA. (S)-3-Hydroxyhexadecanoyl-CoA <=> trans-Hexadec-2-enoyl-CoA + H2O (R04738, EC 4.2.1.17). Catalysed by 3-hydroxyacyl-CoA dehydrogenase / enoyl-CoA hydratase / 3-hydroxybutyryl-CoA epimerase: fadJ (CP157_00709).
3) (S)-3-Hydroxyhexadecanoyl-CoA <=> 3-Oxopalmitoyl-CoA. (S)-3-Hydroxyhexadecanoyl-CoA + NAD+ <=> 3-Oxopalmitoyl-CoA + NADH + H+ (R04737, EC 1.1.1.35). Catalysed by 3-hydroxyacyl-CoA dehydrogenase / enoyl-CoA hydratase / 3-hydroxybutyryl-CoA epimerase: fadJ; 3-hydroxyacyl-CoA dehydrogenase: fadB (CP157_02872).
4) 3-Oxopalmitoyl-CoA <=> Tetradecanoyl-CoA + Acetyl-CoA. Tetradecanoyl-CoA + Acetyl-CoA <=> CoA + 3-Oxopalmitoyl-CoA (R03991, EC 2.3.1.16). Catalysed by acetyl-CoA acyltransferase: fadA_3 (CP157_02871).
5) Tetradecanoyl-CoA => trans-Tetradec-2-enoyl-CoA. Tetradecanoyl-CoA + FAD <=> trans-Tetradec-2-enoyl-CoA + FADH2 (R03990, EC 1.3.8.7). Catalysed by acyl-CoA dehydrogenase: bbsG.
6) trans-Tetradec-2-enoyl-CoA <=> (S)-3-Hydroxytetradecanoyl-CoA. (S)-3-Hydroxytetradecanoyl-CoA <=> trans-Tetradec-2-enoyl-CoA + H2O (R04740, EC 4.2.1.17). Catalysed by 3-hydroxyacyl-CoA dehydrogenase / enoyl-CoA hydratase / 3-hydroxybutyryl-CoA epimerase: fadJ.
7) (S)-3-Hydroxytetradecanoyl-CoA <=> 3-Oxotetradecanoyl-CoA. (S)-3-Hydroxytetradecanoyl-CoA + NAD+ <=> 3-Oxotetradecanoyl-CoA + NADH (R04739, EC 1.1.1.35). Catalysed by 3-hydroxyacyl-CoA dehydrogenase / enoyl-CoA hydratase / 3-hydroxybutyryl-CoA epimerase: fadJ; 3-hydroxyacyl-CoA dehydrogenase: fadB.
8) 3-Oxotetradecanoyl-CoA <=> Lauroyl-CoA + Acetyl-CoA. Lauroyl-CoA + Acetyl-CoA <=> CoA + 3-Oxotetradecanoyl-CoA (R03858, EC 2.3.1.16). Catalysed by acetyl-CoA acyltransferase: fadA_3.
9) Lauroyl-CoA => 2-trans-Dodecenoyl-CoA. Lauroyl-CoA + FAD <=> 2-trans-Dodecenoyl-CoA + FADH2 (R03857, EC 1.3.8.7). Catalysed by acyl-CoA dehydrogenase: bbsG.
10) 2-trans-Dodecenoyl-CoA <=> (S)-3-Hydroxydodecanoyl-CoA. (S)-3-Hydroxydodecanoyl-CoA <=> 2-trans-Dodecenoyl-CoA + H2O (R04170, EC 4.2.1.17). Catalysed by 3-hydroxyacyl-CoA dehydrogenase / enoyl-CoA hydratase / 3-hydroxybutyryl-CoA epimerase: fadJ.
11) (S)-3-Hydroxydodecanoyl-CoA <=> 3-Oxododecanoyl-CoA. (S)-3-Hydroxydodecanoyl-CoA + NAD+ <=> 3-Oxododecanoyl-CoA + NADH + H+ (R04741, EC 1.1.1.35). Catalysed by 3-hydroxyacyl-CoA dehydrogenase / enoyl-CoA hydratase / 3-hydroxybutyryl-CoA epimerase: fadJ; 3-hydroxyacyl-CoA dehydrogenase: fadB.
12) 3-Oxododecanoyl-CoA <=> Decanoyl-CoA + Acetyl-CoA. Decanoyl-CoA + Acetyl-CoA <=> CoA + 3-Oxododecanoyl-CoA (R04742, EC 2.3.1.16). Catalysed by acetyl-CoA acyltransferase: fadA_3.
13) Decanoyl-CoA => trans-Dec-2-enoyl-CoA. Decanoyl-CoA + FAD <=> trans-Dec-2-enoyl-CoA + FADH2 (R04754, EC 1.3.8.7). Catalysed by acyl-CoA dehydrogenase: bbsG.
14) trans-Dec-2-enoyl-CoA <=> (S)-Hydroxydecanoyl-CoA. (S)-Hydroxydecanoyl-CoA <=> trans-Dec-2-enoyl-CoA + H2O (R04744, EC 4.2.1.17). Catalysed by 3-hydroxyacyl-CoA dehydrogenase / enoyl-CoA hydratase / 3-hydroxybutyryl-CoA epimerase: fadJ.
15) (S)-Hydroxydecanoyl-CoA <=> 3-Oxodecanoyl-CoA. (S)-Hydroxydecanoyl-CoA + NAD+ <=> 3-Oxodecanoyl-CoA + NADH + H+ (R04743, EC 1.1.1.35). Catalysed by 3-hydroxyacyl-CoA dehydrogenase: fadB.
16) 3-Oxodecanoyl-CoA <=> Octanoyl-CoA + Acetyl-CoA. Octanoyl-CoA + Acetyl-CoA <=> CoA + 3-Oxodecanoyl-CoA (R03778, EC 2.3.1.16). Catalysed by acetyl-CoA acyltransferase: fadA_3.
17) Octanoyl-CoA => trans-Oct-2-enoyl-CoA. Octanoyl-CoA + FAD <=> trans-Oct-2-enoyl-CoA + FADH2 (R03777, EC 1.3.8.7). Catalysed by acyl-CoA dehydrogenase: bbsG.
18) trans-Oct-2-enoyl-CoA <=> (S)-3-Hydroxyoctanoyl-CoA. (S)-3-Hydroxyoctanoyl-CoA <=> trans-Oct-2-enoyl-CoA + H2O (R04746, EC 4.2.1.17). Catalysed by 3-hydroxyacyl-CoA dehydrogenase / enoyl-CoA hydratase / 3-hydroxybutyryl-CoA epimerase: fadJ.
19) (S)-3-Hydroxyoctanoyl-CoA <=> 3-Oxooctanoyl-CoA. (S)-3-Hydroxyoctanoyl-CoA + NAD+ <=> 3-Oxooctanoyl-CoA + NADH + H+ (R04745, EC 1.1.1.35). Catalysed by 3-hydroxyacyl-CoA dehydrogenase / enoyl-CoA hydratase / 3-hydroxybutyryl-CoA epimerase: fadJ; 3-hydroxyacyl-CoA dehydrogenase: fadB.
20) 3-Oxooctanoyl-CoA <=> Hexanoyl-CoA + Acetyl-CoA. Hexanoyl-CoA + Acetyl-CoA <=> CoA + 3-Oxooctanoyl-CoA (R04747, EC 2.3.1.16). Catalysed by acetyl-CoA acyltransferase: fadA_3.
21) Hexanoyl-CoA => trans-Hex-2-enoyl-CoA. Hexanoyl-CoA + FAD <=> trans-Hex-2-enoyl-CoA + FADH2 (R04751, EC 1.3.8.7). Catalysed by acyl-CoA dehydrogenase: bbsG.
22) trans-Hex-2-enoyl-CoA <=> (S)-Hydroxyhexanoyl-CoA. (S)-Hydroxyhexanoyl-CoA <=> trans-Hex-2-enoyl-CoA + H2O (R04749, EC 4.2.1.17). Catalysed by 3-hydroxyacyl-CoA dehydrogenase / enoyl-CoA hydratase / 3-hydroxybutyryl-CoA epimerase: fadJ.
23) (S)-Hydroxyhexanoyl-CoA <=> 3-Oxohexanoyl-CoA. (S)-Hydroxyhexanoyl-CoA + NAD+ <=> 3-Oxohexanoyl-CoA + NADH + H+ (R04748, EC 1.1.1.35). Catalysed by 3-hydroxyacyl-CoA dehydrogenase / enoyl-CoA hydratase / 3-hydroxybutyryl-CoA epimerase: fadJ; 3-hydroxyacyl-CoA dehydrogenase: fadB.
24) 3-Oxohexanoyl-CoA <=> Butanoyl-CoA + Acetyl-CoA. Acetyl-CoA + Butanoyl-CoA <=> CoA + 3-Oxohexanoyl-CoA (R01177, EC 2.3.1.16, 2.3.1.9). Catalysed by acetyl-CoA C-acetyltransferase: thlA (CP157_00191), bktB (CP157_00261), fadA_1 (CP157_00710), fadA_2 (CP157_01194), phaA (CP157_02746), fadA_3.
25) Butanoyl-CoA => Crotonoyl-CoA. Butanoyl-CoA + FAD <=> FADH2 + Crotonoyl-CoA (R01175, EC 1.3.8.7). Catalysed by acyl-CoA dehydrogenase: bbsG.
26) Crotonoyl-CoA <=> (S)-3-Hydroxybutanoyl-CoA. (S)-3-Hydroxybutanoyl-CoA <=> Crotonoyl-CoA + H2O (R03026, EC 4.2.1.17). Catalysed by 3-hydroxyacyl-CoA dehydrogenase / enoyl-CoA hydratase / 3-hydroxybutyryl-CoA epimerase: fadJ.
27) (S)-3-Hydroxybutanoyl-CoA <=> Acetoacetyl-CoA. (S)-3-Hydroxybutanoyl-CoA + NAD+ <=> Acetoacetyl-CoA + NADH + H+ (R01975, EC 1.1.1.35). Catalysed by 3-hydroxyacyl-CoA dehydrogenase / enoyl-CoA hydratase / 3-hydroxybutyryl-CoA epimerase: fadJ; 3-hydroxyacyl-CoA dehydrogenase: fadB.
28) Acetoacetyl-CoA <=> Acetyl-CoA. 2 Acetyl-CoA <=> CoA + Acetoacetyl-CoA (R00238, EC 2.3.1.16, 2.3.1.9). Catalysed by acetyl-CoA C-acetyltransferase: thlA, bktB, fadA_1, fadA_2, phaA, fadA_3.

Further reactions:
  (S)-3-Hydroxybutanoyl-CoA <=> (R)-3-Hydroxybutanoyl-CoA (R03276, EC 5.1.2.3). Catalysed by 3-hydroxyacyl-CoA dehydrogenase / enoyl-CoA hydratase / 3-hydroxybutyryl-CoA epimerase: fadJ.
  Glutaryl-CoA => Crotonoyl-CoA. Glutaryl-CoA + FAD <=> FADH2 + Crotonoyl-CoA + CO2 (R02487, EC 1.3.8.6). Catalysed by glutaryl-CoA dehydrogenase: mmgC_1 (CP157_01057).
  Primary alcohol <=> Aldehyde. Primary alcohol + NAD+ <=> Aldehyde + NADH + H+ (R00623, EC 1.1.1.1). Catalysed by S-(hydroxymethyl)glutathione dehydrogenase / alcohol dehydrogenase: flhA_1 (CP157_00049).
  Aldehyde <=> Fatty acid. Aldehyde + NAD+ + H2O <=> Fatty acid + NADH + H+ (R00631, EC 1.2.1.3). Catalysed by aldehyde dehydrogenase (NAD+): aldA (CP157_00569), betB_1 (CP157_01295), ald_2 (CP157_02905).
  Fatty acid => omega-Hydroxy fatty acid. Fatty acid + Oxygen + 2 Reduced rubredoxin + 2 H+ <=> omega-Hydroxy fatty acid + 2 Oxidized rubredoxin + H2O (R01347, EC 1.14.15.3). Catalysed by alkane 1-monooxygenase: alkB2 (CP157_02858).
  Oxidized rubredoxin => Reduced rubredoxin. 2 Reduced rubredoxin + NAD+ + H+ <=> 2 Oxidized rubredoxin + NADH (R02000, EC 1.18.1.3). Catalysed by 3-phenylpropionate/trans-cinnamate dioxygenase ferredoxin reductase component: thcD (CP157_02677).
  Reduced rubredoxin + Alkane => Primary alcohol + Oxidized rubredoxin. Alkane + 2 Reduced rubredoxin + Oxygen + 2 H+ <=> 2 Oxidized rubredoxin + Primary alcohol + H2O (R02281, EC 1.14.15.3). Catalysed by alkane 1-monooxygenase: alkB2.

Modules complete in this genome:
  beta-Oxidation (M00087)
